Dimethylallyl diphosphate biosynthesis in Falsihalocynthiibacter arcticus

Class: Isoprenoid biosynthesis. Proteins placed by automatic annotation (unreviewed entries).

Sub-pathway: dimethylallyl diphosphate from (2E)-4-hydroxy-3-methylbutenyl diphosphate
Step 1 of 1: 4-hydroxy-3-methylbut-2-enyl diphosphate reductase (EC 1.17.7.4). Genes: ispH (RC74_08270, A0A126V045)
  dimethylallyl diphosphate + 2 oxidized [2Fe-2S]-[ferredoxin] + H2O = (2E)-4-hydroxy-3-methylbut-2-enyl diphosphate + 2 reduced [2Fe-2S]-[ferredoxin] + 2 H(+) [RHEA:24825]
  isopentenyl diphosphate + 2 oxidized [2Fe-2S]-[ferredoxin] + H2O = (2E)-4-hydroxy-3-methylbut-2-enyl diphosphate + 2 reduced [2Fe-2S]-[ferredoxin] + 2 H(+) [RHEA:24488]
